Pathway: Viral life cycle - HIV-1 - Candidatus Nitrosocosmicus oleophilus
KEGG pathway taa03250
Organism: Candidatus Nitrosocosmicus oleophilus (Prokaryotes > Archaea > Nitrososphaerota > Nitrosocosmicus)
The steps and any description are KEGG's general ones. This genome's genes are matched to them by orthology.
Class: Genetic Information Processing > Information processing in viruses

## Genes
  NMY3_00819: HD domain protein [K22544; EC 3.1.5.-]
  NMY3_01467: DNA-directed RNA polymerase subunit E'' [K15171]
  NMY3_03299: transcription antitermination protein NusG [K15172]
